Base excision repair - Methylobacterium tardum
KEGG pathway mtad03410
Organism: Methylobacterium tardum (Prokaryotes > Bacteria > Alphaproteobacteria > Methylobacterium)
Genes are placed on KEGG's reference pathway by orthology. The organism may not use every step.
Class: Genetic Information Processing > Replication and repair

## Genes
- M6G65_02115: endonuclease III [K10773; EC 3.2.2.-, 4.2.99.18]
- nth (M6G65_20705): endonuclease III [K10773; EC 3.2.2.-, 4.2.99.18]
- M6G65_30770: Fe-S cluster assembly protein HesB [K10773; EC 3.2.2.-, 4.2.99.18]
- M6G65_02880: uracil-DNA glycosylase [K03648; EC 3.2.2.27]
- mutY (M6G65_02790): A/G-specific adenine glycosylase [K03575; EC 3.2.2.31]
- M6G65_24460: DNA-3-methyladenine glycosylase [K03652; EC 3.2.2.21]
- mutM (M6G65_29040): bifunctional DNA-formamidopyrimidine glycosylase/DNA-(apurinic or apyrimidinic site) lyase [K10563; EC 3.2.2.23, 4.2.99.18]
- M6G65_08910: DNA-3-methyladenine glycosylase 2 family protein [K01247; EC 3.2.2.21]
- M6G65_10890: DNA-3-methyladenine glycosylase 2 family protein [K13529; EC 3.2.2.21]
- M6G65_26770: DNA-3-methyladenine glycosylase I [K01246; EC 3.2.2.20]
- M6G65_20980: UdgX family uracil-DNA binding protein [K21929; EC 3.2.2.27]
- M6G65_29350: uracil-DNA glycosylase [K21929; EC 3.2.2.27]
- xth (M6G65_17965): exodeoxyribonuclease III [K01142; EC 3.1.11.2]
- xth (M6G65_22435): exodeoxyribonuclease III [K01142; EC 3.1.11.2]
- polA (M6G65_20975): DNA polymerase I [K02335; EC 2.7.7.7]
- recJ (M6G65_16520): single-stranded-DNA-specific exonuclease RecJ [K07462; EC 3.1.-.-]
- ligA (M6G65_00050): NAD-dependent DNA ligase LigA [K01972; EC 6.5.1.2]
